Organism: Manihot esculenta
Source: MapMan bin assignment (MapMan store resource 540)

Genes assigned to this bin (1):
- LOC110607115 (phosphatidylglycerophosphate phosphatase 1, chloroplastic/mitochondrial)

MapMan bin: Lipid metabolism > glycerolipid metabolism > phosphatidylglycerol biosynthesis > phosphatidylglycerophosphate phosphatase (PGPP)
Identifier: 5.2.7.3
Parent bin: Lipid metabolism > glycerolipid metabolism > phosphatidylglycerol biosynthesis
